Folate transport and metabolism - Desulfovibrio subterraneus
KEGG pathway dsb04981
Organism: Desulfovibrio subterraneus (Prokaryotes > Bacteria > Thermodesulfobacteriota > Desulfovibrio)
Derived from the reference map by orthology, which does not show that the pathway is active here.
Class: Organismal Systems > Digestive system

## Genes
LN040_12260: 5-formyltetrahydrofolate cyclo-ligase [K01934; EC 6.3.3.2]
LN040_17640: serine hydroxymethyltransferase [K00600; EC 2.1.2.1]
LN040_03610: homocysteine S-methyltransferase family protein [K00548; EC 2.1.1.13]
